Pathway: Valine, leucine and isoleucine degradation - Pseudomonas promysalinigenes
KEGG pathway pprg00280
Organism: Pseudomonas promysalinigenes (Prokaryotes > Bacteria > other Gammaproteobacteria > Pseudomonas)
Genes are placed on KEGG's reference pathway by orthology. The organism may not use every step.
Only part of this genome's gene assignments is listed here.
Class: Metabolism > Amino acid metabolism

Leucine degradation, leucine => acetoacetate + acetyl-CoA (module M00036, complete in this genome)
1) L-Leucine <=> 4-Methyl-2-oxopentanoate. Reaction R01090.
2) 4-Methyl-2-oxopentanoate + Enzyme N6-(lipoyl)lysine => [Dihydrolipoyllysine-residue (2-methylpropanoyl)transferase] S-(3-methylbutanoyl)dihydrolipoyllysine. Reaction R07601 then R07602.
3) [Dihydrolipoyllysine-residue (2-methylpropanoyl)transferase] S-(3-methylbutanoyl)dihydrolipoyllysine => 3-Methylbutanoyl-CoA + Enzyme N6-(dihydrolipoyl)lysine. Reaction R04097.
4) Enzyme N6-(dihydrolipoyl)lysine => Enzyme N6-(lipoyl)lysine. Enzyme N6-(dihydrolipoyl)lysine + NAD+ <=> Enzyme N6-(lipoyl)lysine + NADH + H+ (R07618, EC 1.8.1.4). Catalysed by dihydrolipoyl dehydrogenase: lpdA (HU725_015105), lpdA (HU725_016180), lpdA (HU725_022700).
5) From the product of step 3: 3-Methylbutanoyl-CoA => 3-Methylcrotonyl-CoA. 3-Methylbutanoyl-CoA + FAD <=> 3-Methylcrotonyl-CoA + FADH2 (R04095, EC 1.3.8.7). Catalysed by acyl-CoA dehydrogenase: HU725_009285, HU725_012645.
6) 3-Methylcrotonyl-CoA => 3-Methylglutaconyl-CoA. ATP + 3-Methylcrotonyl-CoA + HCO3- <=> ADP + Orthophosphate + 3-Methylglutaconyl-CoA (R04138, EC 6.4.1.4). Catalysed by 3-methylcrotonyl-CoA carboxylase beta subunit: HU725_008455.
7) 3-Methylglutaconyl-CoA <=> (S)-3-Hydroxy-3-methylglutaryl-CoA. (S)-3-Hydroxy-3-methylglutaryl-CoA <=> 3-Methylglutaconyl-CoA + H2O (R02085, EC 4.2.1.18). Catalysed by methylglutaconyl-CoA hydratase: HU725_008450.
8) (S)-3-Hydroxy-3-methylglutaryl-CoA => Acetoacetate. Reaction R01360.

Further reactions
- (S)-2-Methylbutanoyl-CoA => 2-Methylbut-2-enoyl-CoA. (S)-2-Methylbutanoyl-CoA + Acceptor <=> 2-Methylbut-2-enoyl-CoA + Reduced acceptor (R03172, EC 1.3.8.1, 1.3.8.7). Catalysed by butyryl-CoA dehydrogenase: HU725_014830; acyl-CoA dehydrogenase: HU725_009285, HU725_012645.
- 2-Methylbut-2-enoyl-CoA => (2S,3S)-3-Hydroxy-2-methylbutanoyl-CoA. (2S,3S)-3-Hydroxy-2-methylbutanoyl-CoA <=> 2-Methylbut-2-enoyl-CoA + H2O (R04204, EC 4.2.1.17). Catalysed by enoyl-CoA hydratase: HU725_014825; 3-hydroxyacyl-CoA dehydrogenase / enoyl-CoA hydratase / 3-hydroxybutyryl-CoA epimerase / enoyl-CoA isomerase: fadB (HU725_007620).
- (2S,3S)-3-Hydroxy-2-methylbutanoyl-CoA <=> 2-Methylacetoacetyl-CoA. (2S,3S)-3-Hydroxy-2-methylbutanoyl-CoA + NAD+ <=> 2-Methylacetoacetyl-CoA + NADH + H+ (R04203, EC 1.1.1.35). Catalysed by 3-hydroxyacyl-CoA dehydrogenase / enoyl-CoA hydratase / 3-hydroxybutyryl-CoA epimerase / enoyl-CoA isomerase: fadB.
- 2-Methylacetoacetyl-CoA => Propanoyl-CoA + Acetyl-CoA. Propanoyl-CoA + Acetyl-CoA <=> CoA + 2-Methylacetoacetyl-CoA (R00927, EC 2.3.1.16). Catalysed by acetyl-CoA acyltransferase: fadA (HU725_007625).
- Acetyl-CoA <=> Acetoacetyl-CoA. 2 Acetyl-CoA <=> CoA + Acetoacetyl-CoA (R00238, EC 2.3.1.16, 2.3.1.9). Catalysed by acetyl-CoA C-acetyltransferase: HU725_003765, HU725_009525, HU725_014835, HU725_019955; acetyl-CoA acyltransferase: fadA.
- 2-Methylpropanoyl-CoA => 2-Methylprop-2-enoyl-CoA. 2-Methylpropanoyl-CoA + Acceptor <=> 2-Methylprop-2-enoyl-CoA + Reduced acceptor (R02661, EC 1.3.8.1, 1.3.8.7). Catalysed by butyryl-CoA dehydrogenase: HU725_014830; acyl-CoA dehydrogenase: HU725_009285, HU725_012645.
- 2-Methylprop-2-enoyl-CoA => (S)-3-Hydroxyisobutyryl-CoA. 2-Methylprop-2-enoyl-CoA + H2O <=> (S)-3-Hydroxyisobutyryl-CoA (R04224, EC 4.2.1.17). Catalysed by enoyl-CoA hydratase: HU725_014825; 3-hydroxyacyl-CoA dehydrogenase / enoyl-CoA hydratase / 3-hydroxybutyryl-CoA epimerase / enoyl-CoA isomerase: fadB.
- (S)-3-Hydroxyisobutyrate <=> (S)-Methylmalonate semialdehyde. (S)-3-Hydroxyisobutyrate + NAD+ <=> (S)-Methylmalonate semialdehyde + NADH + H+ (R05066, EC 1.1.1.31). Catalysed by 3-hydroxyisobutyrate dehydrogenase: mmsB (HU725_003600).
- 3-Methylcrotonyl-CoA <=> 3-Hydroxyisovaleryl-CoA. 3-Hydroxyisovaleryl-CoA <=> 3-Methylcrotonyl-CoA + H2O (R04137, EC 4.2.1.17). Catalysed by enoyl-CoA hydratase: HU725_014825; 3-hydroxyacyl-CoA dehydrogenase / enoyl-CoA hydratase / 3-hydroxybutyryl-CoA epimerase / enoyl-CoA isomerase: fadB.
- 2-Methyl-3-oxopropanoate => Propanoyl-CoA. 2-Methyl-3-oxopropanoate + CoA + NAD+ <=> Propanoyl-CoA + CO2 + NADH + H+ (R00922, EC 1.2.1.27). Catalysed by malonate-semialdehyde dehydrogenase (acetylating) / methylmalonate-semialdehyde dehydrogenase: HU725_003595.

Modules complete in this genome
- Leucine degradation, leucine => acetoacetate + acetyl-CoA (M00036)
